# FoxO signaling pathway - Pteronotus mesoamericanus (Parnell's mustached bat)
KEGG pathway ppam04068
Organism: Pteronotus mesoamericanus (Parnell's mustached bat) (Eukaryotes > Animals > Mammals > Chiroptera)
Genes are placed on KEGG's reference pathway by orthology. The organism may not use every step.
Class: Environmental Information Processing > Signal transduction

[Interactions and regulation (reference wiring, genes placed by orthology)]
* Key: -> activation, -| inhibition, => induced expression, =| repressed expression, --- binding, -+- dissociation, ..> indirect effect, -/- lost interaction, ... state change.
* TGFB1/TGFB2/TGFB3 -> TGFBR1/TGFBR2
* TGFBR1/TGFBR2 -> SMAD3
* ADP -> 129073753 [STK11]/129073757 [STK11]
* 129073753 [STK11]/129073757 [STK11] -> PRKAA2 group (PRKAA2, PRKAA1, PRKAB1, PRKAG3, PRKAG1, PRKAG2); FOXO1 group (FOXO1, FOXO3, FOXO4, FOXO6) (phosphorylation)
* PRKAA2 group -> FOXO1 group (phosphorylation)
* AMP -> 129073753 [STK11]/129073757 [STK11]
* SMAD4 -> SMAD3
* MAPK9/MAPK8/MAPK10 -> FOXO1 group (phosphorylation)
* STK4 -> FOXO1 group (phosphorylation)
* NLK -| FOXO1 group (phosphorylation)
* IGF1 -> IGF1R
* IGF1R -> IRS1/IRS2/IRS4
* IRS1/IRS2/IRS4 -> PIK3CD group (PIK3CD, PIK3CA, PIK3CB, PIK3R3, PIK3R1, PIK3R2)
* PIK3CD group -> Phosphatidylinositol-3,4,5-trisphosphate
* Phosphatidylinositol-3,4,5-trisphosphate -> PDPK1
* PDPK1 -> CHUK/IKBKB; AKT1/AKT3/AKT2; SGK1/SGK2/SGK3 (phosphorylation)
* SGK1/SGK2/SGK3 -| FOXO1 group (phosphorylation)
* AKT1/AKT3/AKT2 -> CHUK/IKBKB (phosphorylation)
* AKT1/AKT3/AKT2 -| FOXO1 group (phosphorylation)
* CHUK/IKBKB -| FOXO1 group (phosphorylation)
* CHUK/IKBKB -| PTEN
* PTEN -| Phosphatidylinositol-3,4,5-trisphosphate (dephosphorylation)
* INS -> INSR
* INSR -> IRS1/IRS2/IRS4
* SETD7 -| FOXO1 group (methylation)
* L-Glutamate -> GRM1
* GRM1 --- HOMER1/HOMER3/HOMER2; AGAP2
* HOMER1/HOMER3/HOMER2 -> PIK3CD group (indirect effect)
* AGAP2 -> PIK3CD group (indirect effect)
* IL6 -> STAT3 (indirect effect)
* STAT3 -> FOXO1 group
* IL10 -> STAT3 (indirect effect)
* CSNK1E -> FOXO1 group (phosphorylation)
* MAPK14 group (MAPK14, MAPK13, MAPK12, MAPK11) -> FOXO1 group (phosphorylation)
* PRMT1 -> FOXO1 group (methylation)
* 129073208 [USP7]/129083299 [USP7] -| FOXO1 group
* FOXO1 group => CCNB1 group (CCNB1, CCNB2, CCNB3, 129083911 [CCNB2]); CCND1/CCND2; CCNG2; CDKN2B; CDKN2D; CDKN1A; CDKN1B; RBL2; PLK1 group (PLK1, PLK2, PLK3, PLK4); GADD45A/GADD45B/GADD45G; FASLG; BCL2L11; TNFSF10; BCL6; BNIP3; ATG12; GABARAP/GABARAPL2/GABARAPL1; CAT; SOD2; ATM; PCK1/PCK2; G6PC2/G6PC3/G6PC1; IL7R; KLF2; S1PR1/S1PR4; RAG1/RAG2; FBXO25/FBXO32; DEPP1
* EGF -> EGFR
* EGFR -> GRB2
* GRB2 -> SOS1/129064134 [SOS]
* SOS1/129064134 [SOS] -> HRAS/KRAS/NRAS
* HRAS/KRAS/NRAS -> BRAF/RAF1/ARAF
* BRAF/RAF1/ARAF -> MAP2K1/MAP2K2 (phosphorylation)
* MAP2K1/MAP2K2 -> MAPK3/MAPK1 (phosphorylation)
* MAPK3/MAPK1 -| FOXO1 group (phosphorylation)

[Genes]
* PIK3CD (129075675): phosphatidylinositol 4,5-bisphosphate 3-kinase catalytic subunit delta isoform isoform X1 [K00922; EC 2.7.1.153]
* PIK3CA (129076577): phosphatidylinositol 4,5-bisphosphate 3-kinase catalytic subunit alpha isoform [K00922; EC 2.7.1.153]
* PIK3CB (129088291): phosphatidylinositol 4,5-bisphosphate 3-kinase catalytic subunit beta isoform [K00922; EC 2.7.1.153]
* G6PC2 (129061695): glucose-6-phosphatase 2 isoform X1 [K01084; EC 3.1.3.9]
* G6PC3 (129086656): glucose-6-phosphatase 3 isoform X1 [K01084; EC 3.1.3.9]
* G6PC1 (129086886): glucose-6-phosphatase catalytic subunit 1 [K01084; EC 3.1.3.9]
* PTEN (129069750): phosphatidylinositol 3,4,5-trisphosphate 3-phosphatase and dual-specificity protein phosphatase PTEN [K01110; EC 3.1.3.16, 3.1.3.48, 3.1.3.67]
* PCK1 (129070603): phosphoenolpyruvate carboxykinase, cytosolic [GTP] [K01596; EC 4.1.1.32]
* PCK2 (129074148): phosphoenolpyruvate carboxykinase [GTP], mitochondrial [K01596; EC 4.1.1.32]
* PIK3R3 (129069407): phosphatidylinositol 3-kinase regulatory subunit gamma isoform X1 [K02649]
* PIK3R1 (129074590): phosphatidylinositol 3-kinase regulatory subunit alpha isoform X1 [K02649]
* PIK3R2 (129074969): phosphatidylinositol 3-kinase regulatory subunit beta [K02649]
* HRAS (129073113): GTPase HRas isoform X1 [K02833]
* 129064134: son of sevenless [K03099]
* SOS1 (129066034): son of sevenless homolog 1 isoform X1 [K03099]
* CAT (129080471): catalase [K03781; EC 1.11.1.6]
* SKP2 (129079051): S-phase kinase-associated protein 2 isoform X1 [K03875]
* S1PR1 (129063706): sphingosine 1-phosphate receptor 1 [K04288]
* S1PR4 (129074286): sphingosine 1-phosphate receptor 4 [K04293]
* EGF (129085287): pro-epidermal growth factor isoform X1 [K04357]
* EGFR (129068919): epidermal growth factor receptor isoform X1 [K04361; EC 2.7.10.1]
* GRB2 (129086587): growth factor receptor-bound protein 2 [K04364]
* BRAF (129062984): serine/threonine-protein kinase B-raf isoform X1 [K04365; EC 2.7.11.1]
* RAF1 (129088423): RAF proto-oncogene serine/threonine-protein kinase isoform X1 [K04366; EC 2.7.11.1]
* MAP2K1 (129064157): dual specificity mitogen-activated protein kinase kinase 1 [K04368; EC 2.7.12.2]
* MAP2K2 (129078155): dual specificity mitogen-activated protein kinase kinase 2 [K04369; EC 2.7.12.2]
* MAPK3 (129078069): mitogen-activated protein kinase 3 [K04371; EC 2.7.11.24]
* MAPK1 (129086248): mitogen-activated protein kinase 1 [K04371; EC 2.7.11.24]
* TGFBR2 (129088202): TGF-beta receptor type-2 [K04388; EC 2.7.11.30]
* FASLG (129081899): tumor necrosis factor ligand superfamily member 6 [K04389]
* GADD45A (129069921): growth arrest and DNA damage-inducible protein GADD45 alpha [K04402]
* GADD45B (129081112): growth arrest and DNA damage-inducible protein GADD45 beta [K04402]
* GADD45G (129082291): growth arrest and DNA damage-inducible protein GADD45 gamma [K04402]
* STK4 (129070671): serine/threonine-protein kinase 4 [K04411]
* MAPK9 (129065007): mitogen-activated protein kinase 9 isoform X1 [K04440; EC 2.7.11.24]
* MAPK8 (129069687): mitogen-activated protein kinase 8 isoform X1 [K04440; EC 2.7.11.24]
* MAPK10 (129085376): mitogen-activated protein kinase 10 isoform X1 [K04440; EC 2.7.11.24]
* MAPK14 (129067412): mitogen-activated protein kinase 14 isoform X1 [K04441; EC 2.7.11.24]
* MAPK13 (129067413): mitogen-activated protein kinase 13 [K04441; EC 2.7.11.24]
* MAPK12 (129068299): mitogen-activated protein kinase 12 [K04441; EC 2.7.11.24]
* MAPK11 (129068300): mitogen-activated protein kinase 11 [K04441; EC 2.7.11.24]
* AKT1 (129066231): RAC-alpha serine/threonine-protein kinase [K04456; EC 2.7.11.1]
* AKT3 (129073033): RAC-gamma serine/threonine-protein kinase [K04456; EC 2.7.11.1]
* AKT2 (129076641): RAC-beta serine/threonine-protein kinase [K04456; EC 2.7.11.1]
* CHUK (129077110): inhibitor of nuclear factor kappa-B kinase subunit alpha isoform X1 [K04467; EC 2.7.11.10]
* NLK (129070287): serine/threonine-protein kinase NLK [K04468; EC 2.7.11.24]
* EP300 (129077851): histone acetyltransferase p300 [K04498; EC 2.3.1.48]
* CREBBP (129083641): CREB-binding protein isoform X1 [K04498; EC 2.3.1.48]
* SMAD4 (129078725): mothers against decapentaplegic homolog 4 [K04501]
* CCND1 (129068523): G1/S-specific cyclin-D1 [K04503]
* INS (129068502): insulin [K04526]
* INSR (129064990): insulin receptor isoform X1 [K04527; EC 2.7.10.1]
* SOD2 (129067887): superoxide dismutase [Mn], mitochondrial [K04564; EC 1.15.1.1]
* GRM1 (129067827): metabotropic glutamate receptor 1 isoform X1 [K04603]
* TGFBR1 (129079398): TGF-beta receptor type-1 [K04674; EC 2.7.11.30]
* CDKN2B (129082183): cyclin-dependent kinase 4 inhibitor B [K04685]
* STAT3 (129086937): signal transducer and activator of transcription 3 isoform X1 [K04692]
* TNFSF10 (129076417): tumor necrosis factor ligand superfamily member 10 [K04721]
* ATM (129086012): serine-protein kinase ATM [K04728; EC 2.7.11.1]
* IL7R (129078988): interleukin-7 receptor subunit alpha [K05072]
* IGF1R (129061268): insulin-like growth factor 1 receptor isoform X1 [K05087; EC 2.7.10.1]
* IL6 (129063428): interleukin-6 [K05405]
* IL10 (129062079): interleukin-10 [K05443]
* IGF1 (129071377): insulin-like growth factor I isoform X1 [K05459]
* CCNB1 (129074428): G2/mitotic-specific cyclin-B1 [K05868]
* PDPK1 (129083615): 3-phosphoinositide-dependent protein kinase 1 isoform X1 [K06276; EC 2.7.11.1]
* CDKN2D (129061583): cyclin-dependent kinase inhibitor 2D [K06623]
* CDKN1B (129085013): cyclin-dependent kinase inhibitor 1B [K06624]
* CDKN1A (129067419): cyclin-dependent kinase inhibitor 1 [K06625]
* PLK1 (129076732): polo-like kinase 1 [K06631; EC 2.7.11.21]
* MDM2 (129075868): E3 ubiquitin-protein ligase Mdm2 isoform X1 [K06643; EC 2.3.2.27]
* IRS2 (129071212): insulin receptor substrate 2 isoform X1 [K07187]
* SLC2A4 (129072310): solute carrier family 2, facilitated glucose transporter member 4 [K07191]
* PRKAA2 (129070681): 5'-AMP-activated protein kinase catalytic subunit alpha-2 isoform X1 [K07198; EC 2.7.11.31]
* PRKAA1 (129079006): 5'-AMP-activated protein kinase catalytic subunit alpha-1 [K07198; EC 2.7.11.31]
* PRKAB1 (129087246): 5'-AMP-activated protein kinase subunit beta-1 isoform X1 [K07199]
* PRKAG3 (129080341): 5'-AMP-activated protein kinase subunit gamma-3 isoform X1 [K07200]
* PRKAG1 (129084876): 5'-AMP-activated protein kinase subunit gamma-1 isoform X1 [K07200]
* PRKAG2 (129086754): 5'-AMP-activated protein kinase subunit gamma-2 isoform X1 [K07200]
* FOXO1 (129080954): forkhead box protein O1 [K07201]
* IKBKB (129064790): inhibitor of nuclear factor kappa-B kinase subunit beta isoform X1 [K07209; EC 2.7.11.10]
* 129073753: serine/threonine-protein kinase 11 [K07298; EC 2.7.11.1]
* 129073757: serine/threonine-protein kinase 11 [K07298; EC 2.7.11.1]
* KRAS (129084969): GTPase KRas isoform X1 [K07827]
* NRAS (129063946): GTPase NRas [K07828]
* ATG12 (129083891): ubiquitin-like protein ATG12 [K08336]
* GABARAP (129072324): gamma-aminobutyric acid receptor-associated protein [K08341]
* GABARAPL2 (129075184): gamma-aminobutyric acid receptor-associated protein-like 2 [K08341]
* GABARAPL1 (129085023): gamma-aminobutyric acid receptor-associated protein-like 1 [K08341]
* ARAF (129065223): serine/threonine-protein kinase A-Raf isoform X1 [K08845; EC 2.7.11.1]
* PLK2 (129071948): polo-like kinase 2 [K08861; EC 2.7.11.21]
* PLK3 (129069111): serine\/threonine-protein kinase PLK3 [K08862; EC 2.7.11.21]
* PLK4 (129061223): polo-like kinase 4 [K08863; EC 2.7.11.21]
* CSNK1E (129077820): casein kinase I [K08960; EC 2.7.11.1]
* FOXG1 (129074081): forkhead box protein G [K09385]
* FOXO3 (129067686): forkhead box protein O3 [K09408]
* CCNG2 (129084016): cyclin G2 [K10146]
* CCND2 (129074231): G1/S-specific cyclin-D2 [K10151]
* FBXO25 (129064913): F-box protein 25/32 [K10305]
* FBXO32 (129084310): F-box protein 25/32 [K10305]
* RAG1 (129080725): V(D)J recombination-activating protein 1 [K10628; EC 2.3.2.27]
* RAG2 (129080724): recombination-activating protein 2 [K10988]
* SIRT1 (129069947): NAD-dependent protein deacetylase sirtuin-1 isoform X1 [K11411; EC 2.3.1.286]
* SETD7 (129062210): histone-lysine N-methyltransferase SETD7 [K11431; EC 2.1.1.364]
* PRMT1 (129082807): type I protein arginine methyltransferase [K11434; EC 2.1.1.319]
* 129073208: ubiquitin carboxyl-terminal hydrolase 7 [K11838; EC 3.4.19.12]
* 129083299: ubiquitin carboxyl-terminal hydrolase 7-like [K11838; EC 3.4.19.12]
* FOXO4 (129071131): forkhead box protein O4 [K12358]
* SGK1 (129067792): serine/threonine-protein kinase Sgk1 isoform X1 [K13302; EC 2.7.11.1]
* SGK2 (129070687): serine/threonine-protein kinase Sgk2 isoform X1 [K13303; EC 2.7.11.1]
* SGK3 (129084181): serine/threonine-protein kinase Sgk3 [K13304; EC 2.7.11.1]
* TGFB1 (129076675): transforming growth factor beta-1 proprotein [K13375]
* TGFB2 (129072973): transforming growth factor beta-2 proprotein isoform X1 [K13376]
* TGFB3 (129065729): transforming growth factor beta-3 proprotein [K13377]
* HOMER1 (129074644): homer protein homolog 1 isoform X1 [K15010]
* HOMER3 (129074986): homer protein homolog 3 [K15010]
* HOMER2 (129082784): LOW QUALITY PROTEIN: homer protein homolog 2 [K15010]
* BNIP3 (129079764): BCL2/adenovirus E1B 19 kDa protein-interacting protein 3 [K15464]
* BCL6 (129079870): B-cell lymphoma 6 protein isoform X1 [K15618]
* IRS1 (129080305): insulin receptor substrate 1 [K16172]
* RBL2 (129068211): retinoblastoma-like protein 2 [K16332]
* BCL2L11 (129072137): bcl-2-like protein 11 isoform X1 [K16341]
* IRS4 (129076254): insulin receptor substrate 4 [K17446]
* KLF2 (129074812): krueppel-like factor 2 [K17845]
* FOXO6 (129069079): forkhead box protein O6 [K17847]
* AGAP2 (129075822): Arf-GAP with GTPase, ANK repeat and PH domain-containing protein 2 [K17848]
* CCNB2 (129063515): G2/mitotic-specific cyclin-B2 [K21770]
* 129083911: G2/mitotic-specific cyclin-B2 [K21770]
* CCNB3 (129065114): G2/mitotic-specific cyclin-B3 [K21771]
* SMAD3 (129064154): mothers against decapentaplegic homolog 3 [K23605]
* DEPP1 (129073186): protein DEPP1 [K27679]
